MapMan bin: Lipid metabolism > lipid-A biosynthesis > 3-deoxy-D-manno-octulosonic acid (Kdo) transferase (KdtA)
Species: Lotus japonicus
Database: MapMan bin assignment (MapMan store resource 543)
Identifier: 5.6.6
Parent bin: Lipid metabolism > lipid-A biosynthesis

Genes assigned to this bin (1):
- lotjagi5g1v0090200
